Clusters of the STRING functional association network
Organism: Sus scrofa
Each line gives the genes, then the name.

TCP11L2, CSMD2, FSTL5, MAPK1IP1L, CLPTM1, ARHGAP23, NKAIN3, PTP4A2, C1QL1, TXLNA, ADGRB3 -> Mixed, incl. Neuron remodeling, and Cleft lip and palate transmembrane 1
TCP11L2, CSMD2, CLPTM1, ARHGAP23, TXLNA -> Mixed, incl. Cleft lip and palate transmembrane 1, and T-complex 11
FBXL4, TONSL, KLHL32, GPR63, MMS22L -> FACT complex, and Leucine-rich repeat - CC (cysteine-containing) subfamily
TSSK2, LRRC18, CCDC42, RNF141, TCTE3, TSKS -> Mixed, incl. Domain of unknown function DUF4200, and Tctex-1 family
GPR6, GPR137C, TMEM211, TMEM45A, TMEM171, SERHL2, TMC5, CLIC1, LOC110255904, KCNH8, OVOL3 -> Mixed, incl. G protein-coupled receptor 6, and Transmembrane protein 45
GPR6, GPR137C, TMEM211, TMEM171, OVOL3 -> Mixed, incl. G protein-coupled receptor 6, and Integral membrane protein GPR137
HOXC12, MAB21L1, CCDC169, LOC100624094, NBEA -> Protein of unknown function DUF4600, and Neurobeachin-like, DUF1088
HDGFL1, ZFYVE1, FAM161B, YLPM1, PROX2, RPS6KL1, ZC2HC1C, ZNF614, TSPYL1, RIPPLY2, SLC14A2, ACTL7A, CCDC172, CCNI2, PIMREG, TAPT1, IQCF2, HEATR4, VRTN, JDP2, MLH3, SNAP91, RIOX1, PTGR1, ERRFI1, MANEAL, LOC110258440, AREL1, SCARA3, MARCKSL1, ARL6IP5, SYNDIG1L, WRAP73, LRRC74A, GM2A, BPIFB2 -> Mostly uncharacterized, incl. 1-phosphatidylinositol binding, and Positive regulation of cilium assembly
ZFYVE1, FAM161B, PROX2, RPS6KL1, ZC2HC1C, ZNF614, RIPPLY2, SLC14A2, CCDC172, TAPT1, IQCF2, HEATR4, VRTN, JDP2, MLH3, SNAP91, RIOX1, LOC110258440, AREL1, SYNDIG1L, WRAP73, LRRC74A -> Mostly uncharacterized, incl. 1-phosphatidylinositol binding, and Ripply family
ZFYVE1, FAM161B, PROX2, RPS6KL1, ZC2HC1C, TAPT1, HEATR4, VRTN, JDP2, MLH3, RIOX1, AREL1, SYNDIG1L, LRRC74A -> Mostly uncharacterized, incl. Protein FAM161A/B, and Homeo-prospero domain
PROX2, HEATR4, VRTN, RIOX1, AREL1, SYNDIG1L -> Mixed, incl. Homeo-prospero domain, and JmjC domain-containing
ZNF614, RIPPLY2, SLC14A2, CCDC172, IQCF2, SNAP91, LOC110258440, WRAP73 -> Mixed, incl. Ripply family, and Urea transporter
HDGFL1, YLPM1, TSPYL1, ACTL7A, CCNI2, PIMREG, PTGR1, ERRFI1, MANEAL, SCARA3, MARCKSL1, ARL6IP5, GM2A, BPIFB2 -> Mostly uncharacterized, incl. MARCKS family, and PRA1 family protein
YLPM1, PIMREG, PTGR1, SCARA3, MARCKSL1, BPIFB2 -> Mixed, incl. MARCKS family, and Oxidoreductase, N-terminal domain
CCNI2, ERRFI1, MANEAL, ARL6IP5, GM2A -> Mixed, incl. PRA1 family protein, and Glycosyl hydrolase family 99
C1QL4, SPRYD3, LRTM2, RANBP9, CA6, WDR26, C1QL2, WAP, PTRH2, C17orf64, AFG1L, FNDC5, KCTD6, BCAS3, FBXO45, UBE2H, RMND5B, ZMYND19, YPEL2, YPEL1, ABL2, GID8, C16orf70, GID4, YPEL5, MKLN1, MAEA, ENOX2, A0A287BHS4_PIG, HEATR6, R3HCC1, DIPK2A, CMC1, RMND5A, DDX4, ARMC8, SCAI, KCTD11, RANBP10, CIT, AXDND1 -> Mixed, incl. C-terminal to LisH motif., and Yippee domain
C1QL4, SPRYD3, RANBP9, CA6, WDR26, C1QL2, FNDC5, KCTD6, FBXO45, UBE2H, RMND5B, ZMYND19, YPEL1, GID8, GID4, YPEL5, MKLN1, MAEA, ENOX2, R3HCC1, DIPK2A, CMC1, RMND5A, DDX4, ARMC8, KCTD11, RANBP10, CIT -> Mixed, incl. C-terminal to LisH motif., and Ultradian rhythm
SPRYD3, RANBP9, WDR26, KCTD6, FBXO45, UBE2H, RMND5B, ZMYND19, GID8, GID4, YPEL5, MKLN1, MAEA, CMC1, RMND5A, DDX4, ARMC8, KCTD11, RANBP10, CIT -> Mixed, incl. C-terminal to LisH motif., and Cytochrome c oxidase biogenesis protein Cmc1-like
WDR26, RMND5B, ZMYND19, GID8, GID4, YPEL5, MKLN1, MAEA, RMND5A, ARMC8, RANBP10 -> C-terminal to LisH motif., and Yippee domain
WDR26, GID8, RMND5A, ARMC8, RANBP10 -> CRA domain, and GID complex
NDUFA8, ND1, ND2, ND3, ND4, NDUFS1 -> Proton-conducting membrane transporter, and Mitochondrial electron transport, NADH to ubiquinone
SPRYD3, KCTD6, FBXO45, KCTD11, CIT -> Mixed, incl. Cerebral cortex tangential migration, and RHO GTPases activate CIT
C1QL4, C1QL2, FNDC5, YPEL1, R3HCC1 -> Coiled-coil domain-containing protein R3HC1/R3HCL, and Complement component C1q domain.
LRTM2, WAP, PTRH2, C17orf64, AFG1L, BCAS3, YPEL2, ABL2, C16orf70, A0A287BHS4_PIG, HEATR6, SCAI, AXDND1 -> Mostly uncharacterized, incl. F-actin binding, and PHAF1/Protein broad-minded
LRTM2, AFG1L, BCAS3, ABL2, C16orf70, SCAI, AXDND1 -> Mixed, incl. F-actin binding, and PHAF1/Protein broad-minded
WAP, PTRH2, C17orf64, YPEL2, A0A287BHS4_PIG, HEATR6 -> Mixed, incl. Peptidyl-tRNA hydrolase PTH2, and Yippee domain
FAM118A, CCDC177, LOC100156421, GPR26, CSRNP1, GPRIN1, RAPGEFL1, ATP8B2, CPNE1, ADAM8, TP53BP2, GPR101, A0A287ABE6_PIG, TTC38, NSD1, ARID5A, RLIM, ZCCHC17, CASKIN2, RNFT2, FBXO24 -> Mostly uncharacterized, incl. P-type ATPase, C-terminal, and SIR2-like domain
LOC100156421, GPR26, ATP8B2, CPNE1, ADAM8, GPR101, A0A287ABE6_PIG, NSD1, RLIM, CASKIN2, FBXO24 -> Mixed, incl. P-type ATPase, C-terminal, and Caskin, C-terminal
GPR26, ATP8B2, CPNE1, ADAM8, A0A287ABE6_PIG, RLIM -> Mixed, incl. Positive regulation of tumor necrosis factor (ligand) superfamily member 11 production, and Random inactivation of X chromosome
FAM118A, CCDC177, GPRIN1, RAPGEFL1, TTC38, ZCCHC17, RNFT2 -> Mixed, incl. SIR2-like domain, and Protein of unknown function DUF4659
ANKRD65, RHBDL2, HACE1, PRRC2B, DDR2, LRIF1, JHY, FMO2, HERC2, HECTD2, LOC100523745, SH3BP5, PHLDB2, DDIT4L, GEM, MACC1, ZNF394, ZC3HAV1, KIAA1109, HERC1, LOC100152197, ATP2B4, FASTK, A0A287AX08_PIG, CMC2, LOC110259732, SRPK2, TMEM138, ZNF106, LOC100520757, LOC100515042, SRPK3, NEK4 -> Mostly uncharacterized, incl. Domain Homologous to E6-AP Carboxyl Terminus with, and Oxygen metabolic process
RHBDL2, PRRC2B, DDR2, LRIF1, JHY, FMO2, HERC2, LOC100523745, SH3BP5, PHLDB2, MACC1, ZNF394, ZC3HAV1, LOC100152197, ATP2B4, FASTK, CMC2, LOC110259732, SRPK2, ZNF106, LOC100515042, SRPK3, NEK4 -> Mostly uncharacterized, incl. Oxygen metabolic process, and Positive regulation of extracellular matrix organization
PRRC2B, LRIF1, JHY, HERC2, SH3BP5, PHLDB2, ZNF394, ZC3HAV1, ATP2B4, FASTK, CMC2, SRPK2, ZNF106, NEK4 -> Mostly uncharacterized, incl. CPH domain, and PHLDB1/2/3, PH domain
PRRC2B, SH3BP5, ZC3HAV1, ATP2B4, ZNF106 -> Mixed, incl. SH3 domain-binding protein 5 (SH3BP5), and Negative regulation of cardiac muscle adaptation
LRIF1, JHY, HERC2, ZNF394, CMC2, SRPK2, NEK4 -> Mixed, incl. CPH domain, and Cytochrome c oxidase biogenesis protein Cmc1-like
RHBDL2, DDR2, FMO2, LOC100523745, MACC1, SRPK3 -> Mixed, incl. Oxygen metabolic process, and Peptidase S54, rhomboid, metazoan
HECTD2, GEM, KIAA1109, HERC1, TMEM138 -> Mixed, incl. Ubiquitin-protein ligase E3A/B/C-like, and Negative regulation of high voltage-gated calcium channel activity
CIDEB, HYI, TESK1, ADAP1, ZNF629, F1S650_PIG, CDKL3, SIDT2, SNX25, MINDY4, SNX10, CRLF3, EVI2A, FAM78A, I3LAX9_PIG, I3LE07_PIG, GPM6A, ZNF316, ABCA6, CD1.1, C1orf105, STOML2, LOC100738909, EVI2B, TMTC3, NCEH1, GSKIP, HBP1, ADCK1, CTDSP1, KIAA0930, ANKRD10, A0A287AKF8_PIG, CTDSP2, PPDPF, OTULINL, FAM81A, TMEM88B, ARPP21, BVES, CALHM3, ATAD2B, GTF3A, CACTIN, A0A287BLW8_PIG, ANKRD17, OTOF, MTIF2, FAM228A, PXDC1, CD207, SPATS2L, CTDSPL, CD1E, FRMPD4, TTC22, REST -> Mostly uncharacterized, incl. CTD small RNA polymerase II polypeptide A phosphatase-like, and Protein FAM228
CIDEB, HYI, TESK1, ADAP1, F1S650_PIG, MINDY4, SNX10, CRLF3, EVI2A, I3LAX9_PIG, I3LE07_PIG, ZNF316, ABCA6, STOML2, LOC100738909, EVI2B, TMTC3, NCEH1, GSKIP, ADCK1, A0A287AKF8_PIG, OTULINL, FAM81A, TMEM88B, CALHM3, ATAD2B, GTF3A, CACTIN, A0A287BLW8_PIG, ANKRD17, OTOF, FAM228A, PXDC1, SPATS2L, FRMPD4, TTC22 -> Mostly uncharacterized, incl. Protein FAM228, and Positive regulation of mitochondrion organization
CIDEB, HYI, TESK1, ADAP1, MINDY4, CRLF3, EVI2A, I3LE07_PIG, STOML2, LOC100738909, EVI2B, NCEH1, GSKIP, OTULINL, FAM81A, GTF3A, CACTIN, A0A287BLW8_PIG, OTOF, FAM228A, SPATS2L, FRMPD4, TTC22 -> Mostly uncharacterized, incl. Protein FAM228, and SPATS2-like
